Organism: Cucumis sativus
Source: MapMan bin assignment (MapMan store resource 536)

Genes assigned to this bin (1):
- csav3_2g031090

MapMan bin: DNA damage response > DNA repair polymerase activities > DNA polymerase theta (TEB)
Identifier: 14.2.2
Parent bin: DNA damage response > DNA repair polymerase activities
